Protoheme biosynthesis in Larkinella punicea

Class: Porphyrin-containing compound metabolism. Proteins placed by automatic annotation (unreviewed entries).

Sub-pathway: protoheme from protoporphyrin-IX
Step 1 of 1: protoporphyrin ferrochelatase (EC 4.98.1.1); coproporphyrin ferrochelatase (EC 4.99.1.9). Genes: hemH (DUE52_11670, A0A368JPT0)
  heme b + 2 H(+) = protoporphyrin IX + Fe(2+) [RHEA:22584]
  Fe-coproporphyrin III + 2 H(+) = coproporphyrin III + Fe(2+) [RHEA:49572]

Not placed at a step:
Member: coproporphyrinogen III oxidase (coproporphyrin-forming) (EC 1.3.3.15). Genes: hemG (DUE52_13195, A0A368JRS2)
  coproporphyrinogen III + 3 O2 = coproporphyrin III + 3 H2O2 [RHEA:43436]
